DTTP biosynthesis in Streptomyces morookaense

Class: Pyrimidine metabolism. Proteins placed by automatic annotation (unreviewed entries).

Member: thymidylate synthase (FAD) (EC 2.1.1.148). Genes: thyX (HG542_28510, A0A7Y7B9Q1)
  dUMP + (6R)-5,10-methylene-5,6,7,8-tetrahydrofolate + NADPH + H(+) = dTMP + (6S)-5,6,7,8-tetrahydrofolate + NADP(+) [RHEA:29043]
